Citrobacter_braakii_strain_FDAARGOS_638_strain_Not_applicable_SEED_model (emmamglass/reconstructor): genome-scale metabolic model of Citrobacter braakii
File 57706.84MS.sbml in the GitHub repository emmamglass/reconstructor.

The model has 1679 reactions, 1750 metabolites and 1041 genes. Metabolites by compartment: cytosol_0 1514, extracellular_0 236.
The model file names no subsystems; reactions are grouped by the subsystem or pathway that their identifiers have in BiGG, VMH, KEGG or MetaCyc, so a group may be only a fragment of its pathway.

Subsystems (reactions, genes):
- Reactions with no subsystem: 402, 290
- Transport: 137, 204
- Exchange and demand reactions: 122, 0
- Purine metabolism: 69, 60
- Pyrimidine metabolism: 63, 45
- Arginine and proline metabolism: 30, 39
- Porphyrin and chlorophyll metabolism: 29, 23
- Glycolysis / Gluconeogenesis: 24, 40
- Glycine, serine and threonine metabolism: 24, 44
- Amino sugar and nucleotide sugar metabolism: 22, 26
- Fatty acid biosynthesis: 22, 8
- Alanine, aspartate and glutamate metabolism: 20, 29
- Fatty acid elongation: 19, 10
- Pentose and glucuronate interconversions: 19, 28
- Phenylalanine, tyrosine and tryptophan biosynthesis: 19, 24
- Lipopolysaccharide biosynthesis: 18, 13
- Glyoxylate and dicarboxylate metabolism: 18, 34
- Cysteine and methionine metabolism: 17, 18
- Propanoate metabolism: 17, 26
- Galactose metabolism: 17, 15
- Nicotinate and nicotinamide metabolism: 17, 24
- Pentose phosphate pathway: 17, 28
- Pyruvate metabolism: 16, 24
- Histidine metabolism: 16, 16
- Folate biosynthesis: 15, 12
- Fructose and mannose metabolism: 15, 18
- Ubiquinone and other terpenoid-quinone biosynthesis: 15, 19
- Terpenoid backbone biosynthesis: 14, 10
- Tyrosine metabolism: 14, 17
- Starch and sucrose metabolism: 13, 12
- Pantothenate and CoA biosynthesis: 13, 10
- Vitamin B6 metabolism: 12, 13
- Citrate cycle (TCA cycle): 11, 15
- Inositol phosphate metabolism: 11, 9
- Lysine degradation: 10, 8
- Glycerophospholipid metabolism: 10, 12
- Biosynthesis of unsaturated fatty acids: 10, 1
- One carbon pool by folate: 10, 7
- Glutathione metabolism: 9, 17
- Riboflavin metabolism: 9, 6
- Valine, leucine and isoleucine degradation: 9, 11
- Tryptophan metabolism: 8, 5
- Primary bile acid biosynthesis: 8, 8
- Phenylalanine metabolism: 8, 11
- Thiamine metabolism: 8, 8
- Valine, leucine and isoleucine biosynthesis: 8, 6
- beta-Alanine metabolism: 8, 13
- Lysine biosynthesis: 8, 6
- Peptidoglycan biosynthesis: 7, 5
- Glycerolipid metabolism: 7, 15
- Ascorbate and aldarate metabolism: 7, 6
- Naphthalene degradation: 7, 7
- Benzoate degradation: 6, 6
- Flavonoid biosynthesis: 6, 1
- Taurine and hypotaurine metabolism: 6, 9
- Aminobenzoate degradation: 6, 5
- Anthocyanin biosynthesis: 6, 1
- Streptomycin biosynthesis: 6, 4
- Sphingolipid metabolism: 5, 4
- Methane metabolism: 5, 10
- Nitrogen metabolism: 5, 6
- Fatty Acid Degradation: 5, 15
- Geraniol degradation: 5, 5
- Isoquinoline alkaloid biosynthesis: 5, 3
- Limonene and pinene degradation: 4, 3
- Phenylpropanoid biosynthesis: 4, 1
- Retinol metabolism: 4, 8
- Carbon fixation in photosynthetic organisms: 4, 10
- D-Glutamine and D-glutamate metabolism: 4, 3
- Polycyclic aromatic hydrocarbon degradation: 4, 3
- alpha-Linolenic acid metabolism: 3, 3
- Cyanoamino acid metabolism: 3, 5
- Ether lipid metabolism: 3, 2
- Sulfur metabolism: 3, 4
- L-idonate degradation: 3, 2
- superpathway of chorismate metabolism: 3, 2
- Chloroalkane and chloroalkene degradation: 3, 7
- Drug metabolism - cytochrome P450: 3, 6
- Biotin metabolism: 3, 3
- Xylene degradation: 3, 2
- Drug metabolism - other enzymes: 3, 3
- Biosynthesis of siderophore group nonribosomal peptides: 2, 2
- glycerol-3-phosphate to cytochrome bo oxidase electron transfer: 2, 3
- Tropane, piperidine and pyridine alkaloid biosynthesis: 2, 2
- Carbon fixation pathways in prokaryotes: 2, 8
- Steroid biosynthesis: 2, 1
- Arachidonic acid metabolism: 2, 2
- D-Arginine and D-ornithine metabolism: 2, 2
- Butanoate metabolism: 2, 2
- Lipid A-core biosynthesis (E. coli K-12): 2, 1
- sophoraflavanone G biosynthesis: 2, 2
- Selenocompound metabolism: 2, 2
- adenosylcobalamin biosynthesis II (aerobic): 2, 2
- D-Alanine metabolism: 2, 3
- aerobic respiration I (cytochrome c): 2, 9
- Synthesis and degradation of ketone bodies: 2, 3
- Carotenoid biosynthesis: 2, 2
- L-carnitine degradation I: 2, 2
- Glycosphingolipid biosynthesis - ganglio series: 2, 2
- Zeatin biosynthesis: 2, 1
- long-chain fatty acid activation: 2, 1
- methylglyoxal degradation VI: 1, 1
- S-adenosyl-L-methionine cycle I: 1, 1
- superpathway of purines degradation in plants: 1, 1
- homospermidine biosynthesis: 1, 1
- superpathway of (Kdo)2-lipid A biosynthesis: 1, 1
- Ethylbenzene degradation: 1, 1
- (aminomethyl)phosphonate degradation: 1, 3
- kievitone detoxification: 1, 2
- Phosphonate and phosphinate metabolism: 1, 1
- anaerobic aromatic compound degradation (Thauera aromatica): 1, 1
- 2-deoxy-D-glucose 6-phosphate degradation: 1, 2
- spermine and spermidine degradation I: 1, 1
- pyruvate fermentation to opines: 1, 1
- fructan biosynthesis: 1, 1
- glycerol degradation I: 1, 1
- citrate lyase activation: 1, 1
- superpathway of phospholipid biosynthesis I (bacteria): 1, 1
- Clavulanic acid biosynthesis: 1, 1
- acetyl-CoA fermentation to butanoate II: 1, 1
- Lipoic acid metabolism: 1, 1
- Indole alkaloid biosynthesis: 1, 1
- DDT degradation: 1, 1
- superoxide radicals degradation: 1, 3
- TCA cycle VII (acetate-producers): 1, 1
- glucose and glucose-1-phosphate degradation: 1, 1
- Flavone and flavonol biosynthesis: 1, 3
- rubber biosynthesis: 1, 1
- galactitol degradation: 1, 1
- glycerol degradation V: 1, 3
- formaldehyde oxidation II (glutathione-dependent): 1, 1
- heterolactic fermentation: 1, 1
- superpathway of phospholipid biosynthesis II (plants): 1, 1
- ATP biosynthesis: 1, 6
- Dioxin degradation: 1, 1
- Caprolactam degradation: 1, 1
- superpathway of methylglyoxal degradation: 1, 2
- L-methionine degradation II: 1, 1
- lactose degradation II: 1, 1
- Toluene degradation: 1, 3
- ophiobolin F biosynthesis: 1, 1
- phenylmercury acetate degradation: 1, 1
- Metabolism of xenobiotics by cytochrome P450: 1, 6
- L-methionine salvage from L-homocysteine: 1, 1
- L-lysine biosynthesis V: 1, 1
- Sesquiterpenoid and triterpenoid biosynthesis: 1, 1
- cinnamate esters biosynthesis: 1, 1
- Atrazine degradation: 1, 1
- superpathway of cytosolic glycolysis (plants), pyruvate dehydrogenase and TCA cycle: 1, 3
- Styrene degradation: 1, 1
- trehalose biosynthesis I: 1, 1
- sedoheptulose bisphosphate bypass: 1, 1
- pyruvate fermentation to ethanol II: 1, 1
- L-cysteine degradation III: 1, 1
- pentose phosphate pathway (oxidative branch) I: 1, 1
- Monoterpenoid biosynthesis: 1, 1
- beta-alanine biosynthesis II: 1, 1
- 2'-deoxymugineic acid phytosiderophore biosynthesis: 1, 1
- L-leucine degradation I: 1, 0

Biomass reaction GramNegativeBiomass auto biomass: 0.010648 Diisoheptadecanoylphosphatidylglycerol + 0.00309647 Pyridoxal phosphate + 0.00309647 Co2+ + 0.00309647 Heme + 0.00309647 Cl- + 0.010648 Diisoheptadecanoylphosphatidylethanolamine + 0.00309647 TPP + 0.0153653 TTP + 0.010648 Dianteisoheptadecanoylphosphatidylglycerol + 0.00309647 Sulfate + 0.285438 L-Lysine + 0.00309647 GSH + 35.5403 H2O + 0.00309647 Zn2+ + 0.0250106 core oligosaccharide lipid A + 0.0841036 CTP + 0.00309647 10-Formyltetrahydrofolate + DNA replication + 0.0761465 L-Cysteine + 40.1102 ATP + 0.0153653 dATP + 0.127801 L-Methionine + 0.219088 L-Glutamine + 0.00309647 fe3 + 0.0166753 dGTP + 0.375389 L-Leucine + 0.241799 L-Isoleucine + 0.010648 Phosphatidylglycerol dioctadecanoyl + 0.352233 L-Valine + 0.135407 GTP + 0.00309647 5-Methyltetrahydrofolate + 0.0472019 L-Tryptophan + 0.219088 L-Glutamate + 0.00309647 FAD + 0.010648 phosphatidylethanolamine dioctadecanoyl + 0.179456 L-Serine + 0.00309647 Menaquinone 8 + 0.211073 L-Threonine + 0.0166753 dCTP + 0.427934 L-Alanine + 0.00309647 NADP + 0.010648 Isoheptadecanoylcardiolipin (B. subtilis) + 0.00309647 S-Adenosyl-L-methionine + 0.0908319 UTP + RNA transcription + Protein biosynthesis + 0.00309647 K+ + 0.0792636 L-Histidine + 0.00309647 Fe2+ + 0.120677 L-Tyrosine + 0.00309647 Riboflavin + 0.00309647 Siroheme + 0.00309647 Cu2+ + 0.154519 L-Phenylalanine + 0.200831 L-Asparagine + 0.00309647 ACP + 0.00309647 Ubiquinone-8 + 0.00309647 Mg + 0.00309647 Mn2+ + 0.00309647 Spermidine + 0.00309647 Tetrahydrofolate + 0.00309647 NAD + 0.010648 Dianteisoheptadecanoylphosphatidylethanolamine + 0.0250106 Peptidoglycan polymer (n subunits) + 0.184355 L-Proline + 0.00309647 Ca2+ + 0.00309647 CoA + 0.00309647 Putrescine + 0.010648 Anteisoheptadecanoylcardiolipin (B. subtilis) + 0.200831 L-Aspartate + 0.010648 Stearoylcardiolipin (B. subtilis) + 0.00309647 Calomide + 0.00309647 2-Demethylmenaquinone 8 + 0.50987 Glycine + 0.0250106 Bactoprenyl diphosphate + 0.246697 L-Arginine => 0.0250106 Peptidoglycan polymer (n-1 subunits) + 0.00309647 apo-ACP + 0.00309647 Dimethylbenzimidazole + Biomass + 40 ADP + 0.484599 PPi + 39.9969 Phosphate + 0.00309647 Cobinamide + 40 H+